Organism: Solanum lycopersicum
Source: MapMan bin assignment (PLAZA 5.0)

Genes assigned to this bin (12):
Solyc07g041640.3, LOC104649060, LOC101252681, LOC101268132, LOC101261864, LOC101263989, Solyc03g082430.1, Solyc08g079800.4, LOC101245679, Solyc08g075950.3, LOC101249846, Solyc02g092070.3

MapMan bin: RNA biosynthesis > transcriptional regulation > GRF-GIF transcription factor complex > component GRF
Identifier: 15.5.50.1
Parent bin: RNA biosynthesis > transcriptional regulation > GRF-GIF transcription factor complex
